L-tryptophan biosynthesis in Serpentinimonas maccroryi

Class: Amino-acid biosynthesis. Proteins placed by automatic annotation (unreviewed entries).

Sub-pathway: L-tryptophan from chorismate
Step 1 of 5: anthranilate synthase (EC 4.1.3.27). Genes: trpE (SMCB_2055, A0A060NXM7)
  chorismate + L-glutamine = anthranilate + pyruvate + L-glutamate + H(+) [RHEA:21732]
Step 2 of 5: anthranilate phosphoribosyltransferase (EC 2.4.2.18). Genes: trpD (SMCB_2052, A0A060NSF4)
  N-(5-phospho-beta-D-ribosyl)anthranilate + diphosphate = 5-phospho-alpha-D-ribose 1-diphosphate + anthranilate [RHEA:11768]
Step 3 of 5: phosphoribosylanthranilate isomerase (EC 5.3.1.24). Genes: trpF (SMCB_1667, A0A060NRC8)
  N-(5-phospho-beta-D-ribosyl)anthranilate = 1-(2-carboxyphenylamino)-1-deoxy-D-ribulose 5-phosphate [RHEA:21540]
Step 4 of 5: indole-3-glycerol-phosphate synthase (EC 4.1.1.48). Genes: trpC (SMCB_2051, A0A060NZH5)
  1-(2-carboxyphenylamino)-1-deoxy-D-ribulose 5-phosphate + H(+) = (1S,2R)-1-C-(indol-3-yl)glycerol 3-phosphate + CO2 + H2O [RHEA:23476]
Step 5 of 5: tryptophan synthase (EC 4.2.1.20). Genes: trpB (SMCB_0409, A0A060NLG5), trpB (SMCB_1668, A0A060NMZ0), trpA (SMCB_1669, A0A060NQ79)
  (1S,2R)-1-C-(indol-3-yl)glycerol 3-phosphate + L-serine = D-glyceraldehyde 3-phosphate + L-tryptophan + H2O [RHEA:10532]
